Organism: Cucumis sativus L.
Source: MapMan bin assignment (PLAZA 5.0)

Genes assigned to this bin (2):
- CsaV3_4G023390
- CsaV3_4G031180

MapMan bin: Protein modification > phosphorylation > protein serine/threonine phosphatase superfamily > PPP Fe-Zn-dependent phosphatase families > PP2A-class  phosphatase complexes > catalytic component C
Identifier: 18.4.25.1.2.5
Parent bin: Protein modification > phosphorylation > protein serine/threonine phosphatase superfamily > PPP Fe-Zn-dependent phosphatase families > PP2A-class  phosphatase complexes
